Hexose metabolism in Gossypium armourianum

Class: Carbohydrate metabolism. Proteins placed by automatic annotation (unreviewed entries).

Member: aldose 1-epimerase (EC 5.1.3.3). Genes: Goarm_013958 (A0A7J9J5P9)
  alpha-D-glucose = beta-D-glucose [RHEA:10264]
Member: hexokinase (EC 2.7.1.1). Genes: Goarm_004664 (A0A7J9JXH9), Goarm_001381 (A0A7J9KCW1)
  a D-hexose + ATP = a D-hexose 6-phosphate + ADP + H(+) [RHEA:22740]
  D-fructose + ATP = D-fructose 6-phosphate + ADP + H(+) [RHEA:16125]
Other members. Genes: Goarm_014406 (A0A7J9J734), Goarm_015871 (A0A7J9JAH8), Goarm_003037 (A0A7J9K1Z8)
